Butanoate metabolism - Parascardovia denticolens
KEGG pathway pdo00650
Organism: Parascardovia denticolens (Prokaryotes > Bacteria > Actinomycetota > Parascardovia)
Projected from a reference pathway through KEGG orthologs, so not all of it need apply to this organism.
Class: Metabolism > Carbohydrate metabolism

[Reactions]
  Acetyl-CoA <=> Acetoacetyl-CoA. 2 Acetyl-CoA <=> CoA + Acetoacetyl-CoA (R00238, EC 2.3.1.9). Catalysed by acetyl-CoA C-acetyltransferase: PSDT_1157.
  Acetoacetyl-CoA + Acetyl-CoA => (S)-3-Hydroxy-3-methylglutaryl-CoA. (S)-3-Hydroxy-3-methylglutaryl-CoA + CoA <=> Acetyl-CoA + H2O + Acetoacetyl-CoA (R01978, EC 2.3.3.10). Catalysed by hydroxymethylglutaryl-CoA synthase: PSDT_1155.
  Succinate <=> Fumarate. Quinone + Succinate <=> Hydroquinone + Fumarate (R02164, EC 1.3.5.1). Catalysed by succinate dehydrogenase flavoprotein subunit: PSDT_0591; succinate dehydrogenase iron-sulfur subunit: PSDT_0590.
  Pyruvate => Acetyl-CoA. Acetyl-CoA + Formate <=> CoA + Pyruvate (R00212, EC 2.3.1.54). Catalysed by formate C-acetyltransferase: PSDT_0761.
  (R)-Acetoin <=> (R,R)-Butane-2,3-diol. (R,R)-Butane-2,3-diol + NAD+ <=> (R)-Acetoin + NADH + H+ (R02946, EC 1.1.1.4). Catalysed by meso-butanediol dehydrogenase / (S,S)-butanediol dehydrogenase / diacetyl reductase: PSDT_1307.
  Diacetyl => (R)-Acetoin. (R)-Acetoin + NAD+ <=> Diacetyl + NADH + H+ (R02855, EC 1.1.1.303). Catalysed by meso-butanediol dehydrogenase / (S,S)-butanediol dehydrogenase / diacetyl reductase: PSDT_1307.
  Diacetyl => (S)-Acetoin. Diacetyl + NADH + H+ <=> (S)-Acetoin + NAD+ (R09078, EC 1.1.1.304). Catalysed by meso-butanediol dehydrogenase / (S,S)-butanediol dehydrogenase / diacetyl reductase: PSDT_1307.
  (S)-Acetoin <=> (S,S)-Butane-2,3-diol. (S,S)-Butane-2,3-diol + NAD+ <=> (S)-Acetoin + NADH + H+ (R03707, EC 1.1.1.76). Catalysed by meso-butanediol dehydrogenase / (S,S)-butanediol dehydrogenase / diacetyl reductase: PSDT_1307.
  Butanal => Butanoyl-CoA. Butanal + CoA + NAD+ <=> Butanoyl-CoA + NADH + H+ (R01172, EC 1.2.1.10). Catalysed by acetaldehyde dehydrogenase / alcohol dehydrogenase: PSDT_1346.
  meso-2,3-Butanediol <=> (R)-Acetoin. meso-2,3-Butanediol + NAD+ <=> (R)-Acetoin + NADH + H+ (R10505, EC 1.1.1.-). Catalysed by meso-butanediol dehydrogenase / (S,S)-butanediol dehydrogenase / diacetyl reductase: PSDT_1307.
